EMBL GEMs Streptomyces xiamenensis 318: Fructose and mannose metabolism
Organism: Streptomyces xiamenensis 318
3 reactions and 6 genes.
The model file names no subsystems; reactions are grouped by the subsystem or pathway that their identifiers have in BiGG, VMH, KEGG or MetaCyc, so a group may be only a fragment of its pathway.

reaction | equation | compartment | EC | gene rule | PMID
MAN1PT: Mannose 1 phosphate guanylyltransferase | GTP + H+ + D-Mannose 1-phosphate -> GDP-D-mannose + Diphosphate | cytosol | 2.7.7.13 | SXIM_RS01480 or SXIM_RS15585 | -
RMNt: L-rhamnose transport via proton symport | H+ [extracellular space] + L-Rhamnose [extracellular space] -> H+ [cytosol] + L-Rhamnose [cytosol] | several | - | WP_053116277.1 | -
SBTD_D2: D sorbitol dehydrogenase  D fructose producing | NAD+ + D-Sorbitol -> D-Fructose + H+ + NADH | cytosol | 1.1.1.15 | SXIM_RS07420 or SXIM_RS06615 or SXIM_RS26425 | -